Organism: Mus musculus (translated from human by orthology)
Modification: phosphorylation
Evidence: text mining, prediction, high-throughput screens or automatic expansion of pathway diagrams; not curated as such by hand; the effect may be indirect

Proteins and sites reported downstream:
Becn1: Ser14 [REACH; PMID 31822666]
Camkk1: Ser82 [PhosphoNetworks]
[this protein]: Thr145 [REACH; PMID 30660766]; Ser511 [RLIMS-P; PMID 15209507]
Pik3c3: Ser455 [PhosphoNetworks]
Prkaca: Ser140 [PhosphoNetworks]

Upstream protein: Camkk2
Protein name: Calcium/calmodulin-dependent protein kinase kinase 2